Organism: Secale cereale
Source: MapMan bin assignment (PLAZA 5.0)

Genes assigned to this bin (3):
- GWHGASIY020007
- GWHGASIY009618
- GWHGASIY013921

MapMan bin: Cell wall organisation > cellulose > cellulose synthase complex (CSC) > CSC components > class-A endo-1,4-beta-glucanase (KOR)
Identifier: 21.1.1.1.2
Parent bin: Cell wall organisation > cellulose > cellulose synthase complex (CSC) > CSC components
